L-threonine degradation via oxydo-reductase pathway in Thermococcus pacificus

Class: Amino-acid degradation. Proteins placed by automatic annotation (unreviewed entries).

Sub-pathway: glycine from L-threonine
Step 1 of 2: L-threonine 3-dehydrogenase (EC 1.1.1.103). Genes: tdh (A3L08_05680, A0A218P7T3)
  L-threonine + NAD(+) = (2S)-2-amino-3-oxobutanoate + NADH + H(+) [RHEA:13161]
